L-threonine biosynthesis in Dyadobacter frigoris

Class: Amino-acid biosynthesis. Proteins placed by automatic annotation (unreviewed entries).

Sub-pathway: L-threonine from L-aspartate
Step 1 of 5: aspartate kinase (EC 2.7.2.4). Genes: FDK13_00070 (A0A4U6DBP8)
  L-aspartate + ATP = 4-phospho-L-aspartate + ADP [RHEA:23776]
Step 1 of 5: aspartate kinase (EC 2.7.2.4); homoserine dehydrogenase (EC 1.1.1.3). Genes: thrA (FDK13_31720, A0A4U6CR33)
  L-aspartate + ATP = 4-phospho-L-aspartate + ADP [RHEA:23776]
  L-homoserine + NAD(+) = L-aspartate 4-semialdehyde + NADH + H(+) [RHEA:15757]
  L-homoserine + NADP(+) = L-aspartate 4-semialdehyde + NADPH + H(+) [RHEA:15761]
Step 2 of 5: aspartate-semialdehyde dehydrogenase (EC 1.2.1.11). Genes: asd (FDK13_16950, A0A4U6D553)
  L-aspartate 4-semialdehyde + phosphate + NADP(+) = 4-phospho-L-aspartate + NADPH + H(+) [RHEA:24284]
Step 4 of 5: homoserine kinase (EC 2.7.1.39). Genes: thrB (FDK13_31735, A0A4U6CQ54)
  L-homoserine + ATP = O-phospho-L-homoserine + ADP + H(+) [RHEA:13985]
Step 5 of 5: threonine synthase (EC 4.2.3.1). Genes: thrC (FDK13_34410, A0A4U6CM46)
  O-phospho-L-homoserine + H2O = L-threonine + phosphate [RHEA:10840]
